Pathway: Glyoxylate and dicarboxylate metabolism - Sphingobium sp. TKS
KEGG pathway spht00630
Organism: Sphingobium sp. TKS (Prokaryotes > Bacteria > Alphaproteobacteria > Sphingobium)
Derived from the reference map by orthology, which does not show that the pathway is active here.
Class: Metabolism > Carbohydrate metabolism

Glyoxylate cycle (module M00012, complete in this genome)
(1) Acetyl-CoA + Oxaloacetate <=> Citrate. Citrate + CoA <=> Acetyl-CoA + H2O + Oxaloacetate (R00351, EC 2.3.3.1). Catalysed by citrate synthase: K426_08130.
(2) Citrate <=> cis-Aconitate. Citrate <=> cis-Aconitate + H2O (R01325, EC 4.2.1.3). Catalysed by aconitate hydratase A / 2-methylisocitrate dehydratase: K426_14545.
(3) cis-Aconitate <=> Isocitrate. Isocitrate <=> cis-Aconitate + H2O (R01900, EC 4.2.1.3). Catalysed by aconitate hydratase A / 2-methylisocitrate dehydratase: K426_14545.
(4) Isocitrate => Glyoxylate. Isocitrate <=> Succinate + Glyoxylate (R00479, EC 4.1.3.1). Catalysed by isocitrate/methylisocitrate lyase: K426_06345.
(5) Acetyl-CoA + Glyoxylate => (S)-Malate. (S)-Malate + CoA <=> Acetyl-CoA + H2O + Glyoxylate (R00472, EC 2.3.3.9). Catalysed by malate synthase: K426_12435. Alternatively: L-Malyl-CoA <=> Acetyl-CoA + Glyoxylate (R00473). No gene is listed for this reaction. Then: L-Malyl-CoA + H2O <=> (S)-Malate + CoA (R10612, EC 3.1.2.30). Catalysed by (3S)-malyl-CoA thioesterase: K426_06735.
(6) (S)-Malate <=> Oxaloacetate. (S)-Malate + NAD+ <=> Oxaloacetate + NADH + H+ (R00342, EC 1.1.1.37). Catalysed by malate dehydrogenase: K426_14880.

Propanoyl-CoA metabolism, propanoyl-CoA => succinyl-CoA (module M00741, complete in this genome)
(1) Propanoyl-CoA => (S)-Methylmalonyl-CoA. ATP + Propanoyl-CoA + HCO3- <=> ADP + Orthophosphate + (S)-Methylmalonyl-CoA (R01859, EC 6.4.1.3). Catalysed by propionyl-CoA carboxylase alpha subunit: K426_09240; propionyl-CoA carboxylase beta subunit: K426_09220.
(2) (S)-Methylmalonyl-CoA => (R)-Methylmalonyl-CoA. (R)-Methylmalonyl-CoA <=> (S)-Methylmalonyl-CoA (R02765, EC 5.1.99.1). Catalysed by methylmalonyl-CoA/ethylmalonyl-CoA epimerase: K426_09225, K426_23979.
(3) (R)-Methylmalonyl-CoA <=> Succinyl-CoA (R00833, EC 5.4.99.2). Catalysed by methylmalonyl-CoA mutase: K426_09230.

Ethylmalonyl pathway (module M00373, partly present)
(1) Acetyl-CoA => Acetoacetyl-CoA. 2 Acetyl-CoA <=> CoA + Acetoacetyl-CoA (R00238, EC 2.3.1.9). Catalysed by acetyl-CoA C-acetyltransferase: K426_00810, K426_03390, K426_08965, K426_10315, K426_13230, K426_13815, K426_14160, K426_16170, K426_22604, K426_23004, K426_23099, K426_23459, K426_23554, K426_23909, K426_28095, K426_28415.
(2) Acetoacetyl-CoA => (R)-3-Hydroxybutanoyl-CoA. (R)-3-Hydroxybutanoyl-CoA + NADP+ <=> Acetoacetyl-CoA + NADPH + H+ (R01977, EC 1.1.1.36). Catalysed by acetoacetyl-CoA reductase: K426_10310, K426_10325, K426_17530.
(3) (R)-3-Hydroxybutanoyl-CoA => Crotonoyl-CoA. Reaction R03027. No gene is listed for this step.
(4) Crotonoyl-CoA => (2S)-Ethylmalonyl-CoA. Reaction R09291. No gene is listed for this step.
(5) (2S)-Ethylmalonyl-CoA <=> (2R)-Ethylmalonyl-CoA (R09979, EC 5.1.99.1). Catalysed by methylmalonyl-CoA/ethylmalonyl-CoA epimerase: K426_09225, K426_23979.
(6) (2R)-Ethylmalonyl-CoA => (2S)-Methylsuccinyl-CoA. Reaction R09292. No gene is listed for this step.
(7) (2S)-Methylsuccinyl-CoA => 2-Methylfumaryl-CoA. (2S)-Methylsuccinyl-CoA + Electron-transferring flavoprotein <=> 2-Methylfumaryl-CoA + Reduced electron-transferring flavoprotein (R09293, EC 1.3.8.12). Catalysed by (2S)-methylsuccinyl-CoA dehydrogenase: K426_13845.
(8) 2-Methylfumaryl-CoA => L-erythro-3-Methylmalyl-CoA. Reaction R05076. No gene is listed for this step.
(9) L-erythro-3-Methylmalyl-CoA => Propanoyl-CoA + Glyoxylate. Reaction R00934. No gene is listed for this step.
(10) Glyoxylate <=> L-Malyl-CoA. Reaction R00473. No gene is listed for this step.
(11) L-Malyl-CoA => (S)-Malate. Reaction R10612 (K426_06735), as in step 5 of module M00012.
(12) From the product of step 9: Propanoyl-CoA => (S)-Methylmalonyl-CoA. Reaction R01859 (K426_09240, K426_09220), as in step 1 of module M00741.
(13) (S)-Methylmalonyl-CoA => (R)-Methylmalonyl-CoA. Reaction R02765 (K426_09225, K426_23979), as in step 2 of module M00741.
(14) (R)-Methylmalonyl-CoA => Succinyl-CoA. Reaction R00833 (K426_09230), as in step 3 of module M00741.

Further reactions
* 2-Phosphoglycolate => Glycolate. 2-Phosphoglycolate + H2O <=> Glycolate + Orthophosphate (R01334, EC 3.1.3.18). Catalysed by phosphoglycolate phosphatase: K426_08720, K426_14845.
* Glycolate + Oxygen <=> Glyoxylate + Hydrogen peroxide (R00475, EC 1.1.3.15). Catalysed by glycolate dehydrogenase FAD-linked subunit: K426_23359; glycolate dehydrogenase FAD-binding subunit: K426_23364; glycolate dehydrogenase iron-sulfur subunit: K426_07025, K426_23369.
* Hydrogen peroxide => Oxygen. 2 Hydrogen peroxide <=> Oxygen + 2 H2O (R00009, EC 1.11.1.6). Catalysed by catalase: K426_27850.
* Glycine => L-Serine. 5,10-Methylenetetrahydrofolate + Glycine + H2O <=> Tetrahydrofolate + L-Serine (R00945, EC 2.1.2.1). Catalysed by glycine hydroxymethyltransferase: glyA (K426_12340).
* Hydroxypyruvate => D-Glycerate. D-Glycerate + NAD+ <=> Hydroxypyruvate + NADH + H+ (R01388, EC 1.1.1.26, 1.1.1.81). Catalysed by glyoxylate reductase: K426_08100; glyoxylate/hydroxypyruvate reductase: K426_14605.
* Hydroxypyruvate => D-Glycerate. D-Glycerate + NADP+ <=> Hydroxypyruvate + NADPH + H+ (R01392, EC 1.1.1.79, 1.1.1.81). Catalysed by glyoxylate/hydroxypyruvate reductase: K426_14605.
* D-Glycerate => 3-Phospho-D-glycerate. ATP + D-Glycerate <=> ADP + 3-Phospho-D-glycerate (R01514, EC 2.7.1.31). Catalysed by D-glycerate 3-kinase: K426_17455.
* Glycine => Ammonia. Glycine + Tetrahydrofolate + NAD+ <=> 5,10-Methylenetetrahydrofolate + Ammonia + CO2 + NADH + H+ (R01221, EC 1.4.1.27). Catalysed by glycine cleavage system P protein (glycine dehydrogenase) subunit 1: K426_16540; glycine cleavage system P protein (glycine dehydrogenase) subunit 2: K426_16535; dihydrolipoyl dehydrogenase: K426_14080, K426_14860; glycine cleavage system T protein (aminomethyltransferase): gcvT (K426_16550); glycine cleavage system H protein: K426_16545.
* Formate <=> CO2. Formate + NAD+ <=> H+ + CO2 + NADH (R00519, EC 1.17.1.9). Catalysed by formate dehydrogenase major subunit: K426_23169; formate dehydrogenase iron-sulfur subunit: K426_23174; formate dehydrogenase subunit delta: K426_23164; formate dehydrogenase subunit gamma: K426_23179.
* Glycolate <=> Glyoxylate. Glycolate + NADP+ <=> Glyoxylate + NADPH + H+ (R00465, EC 1.1.1.79). Catalysed by glyoxylate/hydroxypyruvate reductase: K426_14605.
* Glycolate => Glyoxylate. Glycolate + Acceptor <=> Glyoxylate + Reduced acceptor (R00476, EC 1.1.99.14). Catalysed by glycolate dehydrogenase FAD-linked subunit: K426_23359; glycolate dehydrogenase FAD-binding subunit: K426_23364; glycolate dehydrogenase iron-sulfur subunit: K426_07025, K426_23369.
* Glycolate <=> Glyoxylate. Glycolate + NAD+ <=> Glyoxylate + NADH + H+ (R00717, EC 1.1.1.26). Catalysed by glyoxylate reductase: K426_08100.
* L-Glutamate => L-Glutamine. ATP + L-Glutamate + Ammonia <=> ADP + Orthophosphate + L-Glutamine (R00253, EC 6.3.1.2). Catalysed by glutamine synthetase: K426_13870.
* Acetate => Acetyl-CoA. ATP + Acetate + CoA <=> AMP + Diphosphate + Acetyl-CoA (R00235, EC 6.2.1.1). Catalysed by acetyl-CoA synthetase: K426_15145, K426_20110, K426_23314, K426_25179.
* 4-Hydroxy-2-oxoglutarate <=> Pyruvate + Glyoxylate (R00470, EC 4.1.3.42). Catalysed by 2-dehydro-3-deoxyphosphogluconate aldolase / (4S)-4-hydroxy-2-oxoglutarate aldolase: K426_14210.
* N-Formylderivatives => Formate. N-Formyl-L-glutamate + H2O <=> Formate + L-Glutamate (R00525, EC 3.5.1.68). Catalysed by N-formylglutamate deformylase: K426_21354.
* N-Formylderivatives => Formate. 10-Formyltetrahydrofolate + H2O <=> Formate + Tetrahydrofolate (R00944, EC 3.5.1.10). Catalysed by formyltetrahydrofolate deformylase: K426_09670, purU (K426_16125).
* N-Formylderivatives => Formate. L-Formylkynurenine + H2O <=> Formate + L-Kynurenine (R01959, EC 3.5.1.9). Catalysed by arylformamidase: K426_22659.
* meso-Tartaric acid <=> 2-Hydroxy-3-oxosuccinate. meso-Tartaric acid + NAD+ <=> 2-Hydroxy-3-oxosuccinate + NADH + H+ (R02545, EC 1.1.1.93). Catalysed by tartrate dehydrogenase/decarboxylase / D-malate dehydrogenase: K426_14675.
* (R,R)-Tartaric acid <=> 2-Hydroxy-3-oxosuccinate. (R,R)-Tartaric acid + NAD+ <=> 2-Hydroxy-3-oxosuccinate + NADH + H+ (R06180, EC 1.1.1.93). Catalysed by tartrate dehydrogenase/decarboxylase / D-malate dehydrogenase: K426_14675.

Modules complete in this genome
* Glyoxylate cycle (M00012)
* Propanoyl-CoA metabolism, propanoyl-CoA => succinyl-CoA (M00741)
* Glycine cleavage system (M00621)
